palmitate biosynthesis II (type II fatty acid synthase) in Saccharina japonica
Subsystem of 16bestgem Saccharina japonica, a genome-scale metabolic model of Saccharina japonica. It holds 31 reactions and 36 genes.

- an acetoacetyl-[acp] + NADPH + H+ => a (3R)-3-hydroxybutanoyl-[acp] + NADP+ in the cytosol. acetoacetyl-[acyl-carrier protein] reductase, encoded by (SJ11017) or (SJ01139) or (SJ13014) or (SJ04229) or (SJ05990) or (SJ04229 and SJ13014) or (SJ03584 and SJ03583) or (SJ03362 and SJ06180 and SJ06181) or (SJ17743).
- a (3R)-3-hydroxybutanoyl-[acp] => H2O + a (2E)-but-2-enoyl-[acp] in the cytosol. (3R)-3-hydroxybutanoyl-[acyl-carrier-protein] hydratase, encoded by SJ10275.
- a (2E)-but-2-enoyl-[acp] + NADH + H+ => a butanoyl-[acp] + NAD+ in the cytosol. crotonyl-[acp] reductase, encoded by (SJ08543) or (SJ03883) or (SJ07284).
- a butanoyl-[acp] + a malonyl-[acp] + H+ => a 3-oxohexanoyl-[acp] + CO2 + a soluble [acyl-carrier protein] in the cytosol. 3-oxo-hexanoyl-[acyl-carrier protein] synthase, encoded by (SJ15984) or (SJ04443) or (SJ00005) or (SJ20708) or (SJ04443 and SJ00005 and SJ15984) or (SJ00005 and SJ15984) or (SJ02248) or (SJ18059) or (SJ06617) or (SJ10624) or (SJ15983).
- a 3-oxohexanoyl-[acp] + NADPH + H+ => a (3R)-3-hydroxyhexanoyl-[acp] + NADP+ in the cytosol. 3-hydroxyhexanoyl-[acyl-carrier protein] reductase, encoded by (SJ11017) or (SJ04229) or (SJ13014) or (SJ01139) or (SJ05990) or (SJ04229 and SJ13014) or (SJ03584 and SJ03583) or (SJ03362 and SJ06180 and SJ06181) or (SJ17743).
- a (3R)-3-hydroxyhexanoyl-[acp] => a (2E)-hex-2-enoyl-[acp] + H2O in the cytosol. (3R)-3-Hydroxybutanoyl-[acyl-carrier-protein] hydro-lyase, encoded by SJ10275.
- a (2E)-hex-2-enoyl-[acp] + NADH + H+ => a hexanoyl-[acp] + NAD+ in the cytosol. trans hex-2-enoyl-[acp]-reductase, encoded by (SJ08543) or (SJ03883) or (SJ07284).
- a hexanoyl-[acp] + a malonyl-[acp] + H+ => a 3-oxooctanoyl-[acp] + CO2 + a soluble [acyl-carrier protein] in the cytosol. 3-oxo-octanoyl-[acyl-carrier protein] synthase, encoded by (SJ15984) or (SJ04443) or (SJ00005) or (SJ20708) or (SJ04443 and SJ00005 and SJ15984) or (SJ00005 and SJ15984) or (SJ02248) or (SJ18059) or (SJ06617) or (SJ10624) or (SJ15983).
- a 3-oxooctanoyl-[acp] + NADPH + H+ => a (3R)-3-hydroxyoctanoyl-[acp] + NADP+ in the cytosol. 3-oxo-octanoyl-[acyl-carrier protein] reductase, encoded by (SJ11017) or (SJ01139) or (SJ13014) or (SJ04229) or (SJ05990) or (SJ04229 and SJ13014) or (SJ03584 and SJ03583) or (SJ03362 and SJ06180 and SJ06181) or (SJ17743).
- a (3R)-3-hydroxyoctanoyl-[acp] => a (2E)-oct-2-enoyl-[acp] + H2O in the cytosol. (3R)-3-hydroxyoctanoyl-[acyl-carrier protein] hydro-lyase (oct-2-enoyl-[acyl-carrier protein]-forming), encoded by SJ10275.
- a (2E)-oct-2-enoyl-[acp] + NADH + H+ => an octanoyl-[acp] + NAD+ in the cytosol. trans oct-2-enoyl-[acp] reductase, encoded by (SJ08543) or (SJ03883) or (SJ07284).
- an octanoyl-[acp] + a malonyl-[acp] + H+ => a 3-oxodecanoyl-[acp] + CO2 + a soluble [acyl-carrier protein] in the cytosol. 3-oxo-decanoyl-[acyl-carrier protein] synthase, encoded by (SJ15984) or (SJ04443) or (SJ00005) or (SJ00005 and SJ15984) or (SJ02248).
- a 3-oxodecanoyl-[acp] + NADPH + H+ => a (3R)-3-hydroxydecanoyl-[acp] + NADP+ in the cytosol. 3-oxo-decanoyl-[acyl-carrier protein] reductase, encoded by (SJ01139) or (SJ05990) or (SJ13014) or (SJ04229) or (SJ11017) or (SJ04229 and SJ13014) or (SJ03584 and SJ03583) or (SJ03362 and SJ06180 and SJ06181) or (SJ17743).
- a (3R)-3-hydroxydecanoyl-[acp] => a (2E)-dec-2-enoyl-[acp] + H2O in the cytosol. (3R)-3-hydroxydecanoyl-[acyl-carrier protein] hydro-lyase, encoded by SJ10275.
- a (2E)-dec-2-enoyl-[acp] + NADH + H+ => a decanoyl-[acp] + NAD+ in the cytosol. trans-Δ2-decenoyl-[acp]-reductase, encoded by (SJ08543) or (SJ03883) or (SJ07284).
- a decanoyl-[acp] + a malonyl-[acp] + H+ => a 3-oxododecanoyl-[acp] + CO2 + a soluble [acyl-carrier protein] in the cytosol. 3-oxo-dodecanoyl-[acyl-carrier protein] synthase, encoded by (SJ04443) or (SJ15984) or (SJ00005) or (SJ00005 and SJ15984) or (SJ02248).
- a 3-oxododecanoyl-[acp] + NADPH + H+ => a (3R)-3-hydroxydodecanoyl-[acp] + NADP+ in the cytosol. 3-oxo-dodecanoyl-[acyl-carrier protein] reductase, encoded by (SJ01139) or (SJ05990) or (SJ13014) or (SJ04229) or (SJ11017) or (SJ04229 and SJ13014) or (SJ03584 and SJ03583) or (SJ03362 and SJ06180 and SJ06181) or (SJ17743).
- a (3R)-3-hydroxydodecanoyl-[acp] => a (2E)-dodec-2-enoyl-[acp] + H2O in the cytosol. (3R)-3-Hydroxybutanoyl-[acyl-carrier-protein] hydro-lyase, encoded by SJ10275.
- a (2E)-dodec-2-enoyl-[acp] + NADH + H+ => NAD+ + a dodecanoyl-[acp] in the cytosol. trans dodec-2-enoyl-[acp] reductase, encoded by (SJ08543) or (SJ03883) or (SJ07284).
- a dodecanoyl-[acp] + H2O => a soluble [acyl-carrier protein] + laurate + H+ in the cytosol. Dodecanoyl-[acyl-carrier-protein] hydrolase, encoded by (SJ15126) or (SJ11408).
- laurate + CoA + ATP => lauroyl-CoA + diphosphate + AMP in the cytosol. fatty-acid--CoA ligase (dodecanoate), peroxisomal, encoded by (SJ08690) or (SJ16428) or (SJ19914) or (SJ08692) or (SJ13972) or (SJ03650) or (SJ03489) or (SJ03066) or (SJ08690 and SJ08692) or (SJ08690 and SJ08691 and SJ08692) or (SJ08691) or (SJ05591).
- a dodecanoyl-[acp] + a malonyl-[acp] + H+ => a 3-oxotetradecanoyl-[acp] + CO2 + a soluble [acyl-carrier protein] in the cytosol. dodecanoyl-[acyl-carrier-protein]:malonyl-[acyl-carrier-protein], encoded by (SJ04443) or (SJ15984) or (SJ00005) or (SJ00005 and SJ15984) or (SJ02248).
- a 3-oxotetradecanoyl-[acp] + NADPH + H+ => a (3R)-3-hydroxytetradecanoyl-[acp] + NADP+ in the cytosol. 3-oxo-meristoyl-[acyl-carrier protein] reductase, encoded by (SJ13014) or (SJ03584 and SJ03583) or (SJ05990) or (SJ04229) or (SJ11017) or (SJ01139) or (SJ04229 and SJ13014) or (SJ03362 and SJ06180 and SJ06181) or (SJ17743).
- a (3R)-3-hydroxytetradecanoyl-[acp] => a (2E)-tetradec-2-enoyl-[acp] + H2O in the cytosol. (3R)-3-Hydroxypalmitoyl-[acyl-carrier-protein] hydro-lyase, encoded by SJ10275.
- a (2E)-tetradec-2-enoyl-[acp] + NADH + H+ => a myristoyl-[acp] + NAD+ in the cytosol. trans tetradec-2-enoyl-[acp] reductase, encoded by (SJ08543) or (SJ03883) or (SJ07284).
- a myristoyl-[acp] + a malonyl-[acp] + H+ => a 3-oxohexadecanoyl-[acp] + CO2 + a soluble [acyl-carrier protein] in the cytosol. 3-oxo-palmitoyl-[acyl-carrier protein] synthase, encoded by (SJ00005) or (SJ15984) or (SJ04443) or (SJ00005 and SJ15984) or (SJ02248).
- a 3-oxohexadecanoyl-[acp] + NADPH + H+ => a (3R)-3-hydroxyhexadecanoyl-[acp] + NADP+ in the cytosol. 3-oxo-palmitoyl-[acyl-carrier protein] reductase, encoded by (SJ11017) or (SJ04229) or (SJ13014) or (SJ01139) or (SJ05990) or (SJ03584 and SJ03583).
- a (3R)-3-hydroxyhexadecanoyl-[acp] => H2O + a (2E)-hexadec-2-enoyl-[acp] in the cytosol. (3R)-3-hydroxypalmitoyl-[acyl-carrier protein] hydro-lyase (hexadec-2-enoyl-[acyl-carrier protein]-forming), encoded by SJ10275.
- a (2E)-hexadec-2-enoyl-[acp] + NADH + H+ => a palmitoyl-[acp] + NAD+ in the cytosol. trans hexadecenoyl-[acp] reductase, encoded by (SJ08543) or (SJ03883) or (SJ07284).
- a palmitoyl-[acp] + H2O => palmitate + a soluble [acyl-carrier protein] + H+ in the cytosol. fatty-acyl-ACP hydrolase, encoded by (SJ15126) or (SJ11408).
- palmitate + CoA + ATP => palmitoyl-CoA + diphosphate + AMP in the cytosol. Palmitate:CoA ligase (AMP-forming), encoded by (SJ03650) or (SJ08690) or (SJ13972) or (SJ19914) or (SJ03489) or (SJ08692) or (SJ08690 and SJ08691 and SJ08692) or (SJ05591) or (SJ08691) or (SJ03066) or (SJ16428) or (SJ08690 and SJ08692).

Genes: SJ15126, SJ11408, SJ10275, SJ08690, SJ16428, SJ19914, SJ08692, SJ13972, SJ03650, SJ03489, SJ03066, SJ08691, SJ05591, SJ11017, SJ01139, SJ13014, SJ04229, SJ05990, SJ03584, SJ03583, SJ03362, SJ06180, SJ06181, SJ17743, SJ15984, SJ04443, SJ00005, SJ20708, SJ02248, SJ18059, SJ06617, SJ10624, SJ15983, SJ08543, SJ03883, SJ07284